7,8-dihydroneopterin triphosphate biosynthesis in Aquila chrysaetos chrysaetos

Class: Cofactor biosynthesis. Proteins placed by automatic annotation (unreviewed entries).

Sub-pathway: 7,8-dihydroneopterin triphosphate from GTP
Step 1 of 1: GTP cyclohydrolase I (EC 3.5.4.16). Genes: GCH1 (A0A663E2T2)
  GTP + H2O = 7,8-dihydroneopterin 3'-triphosphate + formate + H(+) [RHEA:17473]
